Fatty acid beta-oxidation in Syntrophomonas zehnderi OL-4

Class: Lipid metabolism. Proteins placed by automatic annotation (unreviewed entries).

Member: 3-hydroxyacyl-CoA dehydrogenase (EC 1.1.1.35). Genes: 2141 (A0A0E3W3K6)
  a (3S)-3-hydroxyacyl-CoA + NAD(+) = a 3-oxoacyl-CoA + NADH + H(+) [RHEA:22432]
Member: short-chain-enoyl-CoA hydratase (EC 4.2.1.150). Genes: 594 (A0A0E4G9V7)
  a short-chain (3S)-3-hydroxyacyl-CoA = a short-chain (2E)-enoyl-CoA + H2O [RHEA:52664]
